Organism: Coffea canephora
Source: MapMan bin assignment (PLAZA 5.0)

Pantothenate (2):
Cc01_g17220, Cc02_g21240

Pantothenate kinase (2):
Cc11_g15230, Cc04_g14200

Phosphopantothenoylcysteine synthetase (1):
Cc10_g06070

Phosphopantothenoylcysteine decarboxylase (2):
Cc06_g20670, Cc05_g01460

Phosphopantetheine adenylyl transferase (1):
Cc07_g09720

Kinase (2):
Cc01_g20600 Cc01_g06400

MapMan bin: Coenzyme metabolism > coenzyme A biosynthesis
Identifier: 7.4
Parent bin: Coenzyme metabolism
Child terms with annotated genes: Coenzyme metabolism > coenzyme A biosynthesis > pantothenate biosynthesis (2); Coenzyme metabolism > coenzyme A biosynthesis > pantothenate kinase (2); Coenzyme metabolism > coenzyme A biosynthesis > phosphopantothenoylcysteine synthetase (1); Coenzyme metabolism > coenzyme A biosynthesis > phosphopantothenoylcysteine decarboxylase (2); Coenzyme metabolism > coenzyme A biosynthesis > phosphopantetheine adenylyl transferase (1); Coenzyme metabolism > coenzyme A biosynthesis > dephospho-coenzyme A kinase (2)
